Cell wall organisation > cutin and suberin > alkyl-hydrocinnamate biosynthesis > feruroyl-coenzyme A transferase
Medicago truncatula, MapMan bin assignment (PLAZA 5.0)

Identifier: 21.9.2.1
Parent bin: Cell wall organisation > cutin and suberin > alkyl-hydrocinnamate biosynthesis

Genes assigned to this bin (3):
- Medtr3g098980
- Medtr7g027175
- Medtr8g096530
